Carbohydrate metabolism > mannose metabolism > phosphosugar phosphatase
Quercus lobata, MapMan bin assignment (PLAZA 5.0)

Identifier: 3.6.4
Parent bin: Carbohydrate metabolism > mannose metabolism

Genes assigned to this bin (2):
- LOC115969918 (Haloacid dehalogenase-like hydrolase (HAD) superfamily protein)
- LOC115987909 (haloacid dehalogenase-like hydrolase domain-containing protein Sgpp)
